Pathway: Starch and sucrose metabolism - Cellulomonas fimi
KEGG pathway cfi00500
Organism: Cellulomonas fimi (Prokaryotes > Bacteria > Actinomycetota > Cellulomonas)
Projected from a reference pathway through KEGG orthologs, so not all of it need apply to this organism.
Class: Metabolism > Carbohydrate metabolism

## Trehalose biosynthesis, D-glucose-1P => trehalose (module M00565, partly present)
Step 1: D-Glucose 1-phosphate => ADP-glucose. ATP + D-Glucose 1-phosphate <=> Diphosphate + ADP-glucose (R00948, EC 2.7.7.27). Catalysed by glucose-1-phosphate adenylyltransferase: Celf_1718.
Step 2: ADP-glucose => Amylose. Reaction R02421. No gene is listed for this step.
Step 3: Amylose <=> Starch (R02110, EC 2.4.1.18). Catalysed by 1,4-alpha-glucan branching enzyme: Celf_2772.
Step 4: Starch => Maltodextrin. Starch + n H2O <=> (n+1) Maltodextrin (R11261, EC 3.2.1.68). Catalysed by isoamylase: Celf_2110, Celf_2759.
Step 5: Maltodextrin <=> 1-alpha-D-[(1->4)-alpha-D-Glucosyl](n-1)-alpha-D-glucopyranoside (R01824, EC 5.4.99.15). Catalysed by (1->4)-alpha-D-glucan 1-alpha-D-glucosylmutase: Celf_2111.
Step 6: 1-alpha-D-[(1->4)-alpha-D-Glucosyl](n-1)-alpha-D-glucopyranoside => alpha,alpha-Trehalose. 1-alpha-D-[(1->4)-alpha-D-Glucosyl](n-1)-alpha-D-glucopyranoside + H2O <=> alpha,alpha-Trehalose + Maltodextrin (R11256, EC 3.2.1.141). Catalysed by maltooligosyltrehalose trehalohydrolase: Celf_2112.

## Glycogen degradation, glycogen => glucose-6P (module M00855, partly present)
Step 1: Starch => D-Glucose 1-phosphate. Starch + Orthophosphate <=> Amylose + D-Glucose 1-phosphate (R02111, EC 2.4.1.1). Catalysed by glycogen phosphorylase: Celf_3545; 4-alpha-glucanotransferase: Celf_1397.
Step 2: D-Glucose 1-phosphate <=> D-Glucose 6-phosphate (R08639, EC 5.4.2.2). Catalysed by phosphoglucomutase: Celf_3610.

## Further reactions
* D-Glucose 1-phosphate => UDP-glucose. UTP + D-Glucose 1-phosphate <=> Diphosphate + UDP-glucose (R00289, EC 2.7.7.9). Catalysed by UTP--glucose-1-phosphate uridylyltransferase: Celf_3091.
* D-Glucose => D-Glucose 6-phosphate. ATP + D-Glucose <=> ADP + D-Glucose 6-phosphate (R00299, EC 2.7.1.2). Catalysed by glucokinase: Celf_1350, Celf_2174.
* alpha,alpha-Trehalose => D-Glucose. alpha,alpha-Trehalose + H2O <=> 2 D-Glucose (R00010, EC 3.2.1.28). Catalysed by alpha,alpha-trehalase: Celf_0293.
* beta-D-Glucose 1-phosphate <=> D-Glucose 6-phosphate (R11310, EC 5.4.2.6). Catalysed by beta-phosphoglucomutase: Celf_2982.
* D-Glucose 6-phosphate <=> D-Fructose 6-phosphate (R00771, EC 5.3.1.9). Catalysed by glucose-6-phosphate isomerase: Celf_1341.
* UDP-glucose + D-Glucose 6-phosphate => alpha,alpha'-Trehalose 6-phosphate. UDP-glucose + alpha-D-Glucose 6-phosphate <=> UDP + alpha,alpha'-Trehalose 6-phosphate (R02737, EC 2.4.1.15). Catalysed by trehalose 6-phosphate synthase: Celf_0618.
* alpha,alpha'-Trehalose 6-phosphate => alpha,alpha-Trehalose. alpha,alpha'-Trehalose 6-phosphate + H2O <=> alpha,alpha-Trehalose + Orthophosphate (R02778, EC 3.1.3.12). Catalysed by trehalose 6-phosphate phosphatase: Celf_0617.
* alpha,alpha-Trehalose => alpha,alpha'-Trehalose 6-phosphate. alpha,alpha-Trehalose + Protein N(pi)-phospho-L-histidine <=> alpha,alpha'-Trehalose 6-phosphate + Protein histidine (R02780, EC 2.7.1.201). Catalysed by sugar PTS system EIIA component: Celf_1410.
* D-Glucose 1-phosphate + ADP-glucose => alpha-Maltose 1-phosphate. ADP-glucose + D-Glucose 1-phosphate <=> ADP + alpha-Maltose 1-phosphate (R11530, EC 2.4.1.342). Catalysed by alpha-maltose-1-phosphate synthase: Celf_1719.
* alpha-Maltose 1-phosphate => Amylose. alpha-Maltose 1-phosphate + Amylose(n) <=> Orthophosphate + Amylose(n+2) (R09994, EC 2.4.99.16). Catalysed by starch synthase (maltosyl-transferring): Celf_2761.
* Cellulose => Cellobiose. Cellulose + H2O <=> Cellulose + Cellobiose (R02886, EC 3.2.1.91). Catalysed by cellulose 1,4-beta-cellobiosidase: Celf_1925.
* Cellobiose => D-Glucose. Cellobiose + H2O <=> 2 D-Glucose (R00306, EC 3.2.1.21). Catalysed by beta-glucosidase: Celf_0140, Celf_0468, Celf_0583, Celf_2053, Celf_2791, Celf_3372, Celf_3472; beta-glucosidase: Celf_2783.
* Cellobiose => D-Glucose 1-phosphate + D-Glucose. Cellobiose + Orthophosphate <=> D-Glucose 1-phosphate + D-Glucose (R00952, EC 2.4.1.20). Catalysed by cellobiose phosphorylase: Celf_0317.
* Cellulose => Cellodextrin. Cellulose + H2O <=> Cellulose + Cellodextrin (R11307, EC 3.2.1.4). Catalysed by endoglucanase: Celf_0019, Celf_0045, Celf_0233, Celf_0376, Celf_1230, Celf_1481, Celf_1537, Celf_1705, Celf_1924, Celf_3184.
* Cellodextrin => Cellobiose + D-Glucose. Cellodextrin + (n-2) H2O <=> (n-2) D-Glucose + Cellobiose (R02887, EC 3.2.1.21). Catalysed by beta-glucosidase: Celf_0140, Celf_0468, Celf_0583, Celf_2053, Celf_2791, Celf_3372, Celf_3472; beta-glucosidase: Celf_2783.
* Cellodextrin <=> Cellobiose (R11308, EC 3.2.1.4, 3.2.1.91). Catalysed by endoglucanase: Celf_0019, Celf_0045, Celf_0233, Celf_0376, Celf_1230, Celf_1481, Celf_1537, Celf_1705, Celf_1924, Celf_3184; cellulose 1,4-beta-cellobiosidase: Celf_1925.
* Starch <=> Dextrin + Maltose (R02112, EC 3.2.1.1, 3.2.1.133). Catalysed by alpha-amylase: Celf_2317; cyclomaltodextrinase / maltogenic alpha-amylase / neopullulanase: Celf_3354; maltose alpha-D-glucosyltransferase / alpha-amylase: Celf_2762.
* Maltose => D-Glucose. Maltose + H2O <=> 2 D-Glucose (R00028, EC 3.2.1.20). Catalysed by alpha-glucosidase: Celf_1276, Celf_2283, Celf_2311, Celf_2316.
* Maltose <=> alpha,alpha-Trehalose (R01557, EC 5.4.99.16). Catalysed by maltose alpha-D-glucosyltransferase / alpha-amylase: Celf_2762.
* Maltose => Maltose 6'-phosphate. Protein N(pi)-phospho-L-histidine + Maltose <=> Protein histidine + Maltose 6'-phosphate (R04111, EC 2.7.1.208). Catalysed by sugar PTS system EIIA component: Celf_1410.
* Maltose => D-Glucose + Amylose. Amylose + n D-Glucose <=> n Maltose (R05196, EC 2.4.1.25). Catalysed by 4-alpha-glucanotransferase: Celf_1397.
* Maltose => alpha-Maltose 1-phosphate. ATP + Maltose <=> ADP + alpha-Maltose 1-phosphate (R09945, EC 2.7.1.175). Catalysed by maltokinase: Celf_2763.
* Dextrin => D-Glucose. Dextrin + H2O <=> D-Glucose + Dextrin (R01791, EC 3.2.1.10). Catalysed by oligo-1,6-glucosidase: Celf_2714.
* Cyclomaltodextrin => Maltodextrin. Cyclomaltodextrin + H2O <=> Maltodextrin (R03122, EC 3.2.1.54). Catalysed by cyclomaltodextrinase / maltogenic alpha-amylase / neopullulanase: Celf_3354.
* Maltodextrin => Maltose. Maltodextrin + H2O <=> Maltose (R11262, EC 3.2.1.1, 3.2.1.133). Catalysed by alpha-amylase: Celf_2317; cyclomaltodextrinase / maltogenic alpha-amylase / neopullulanase: Celf_3354; maltose alpha-D-glucosyltransferase / alpha-amylase: Celf_2762.
* Sucrose => D-Glucose + D-Fructose. Sucrose + H2O <=> D-Fructose + D-Glucose (R00801, EC 3.2.1.10, 3.2.1.20). Catalysed by oligo-1,6-glucosidase: Celf_2714; alpha-glucosidase: Celf_1276, Celf_2283, Celf_2311, Celf_2316.
* D-Fructose => D-Fructose 6-phosphate. ATP + D-Fructose <=> ADP + D-Fructose 6-phosphate (R00760, EC 2.7.1.4). Catalysed by fructokinase: Celf_2920.
* Sucrose <=> D-Fructose + D-Glucose 1-phosphate. Sucrose + Orthophosphate <=> D-Fructose + D-Glucose 1-phosphate (R00803, EC 2.4.1.7). Catalysed by sucrose phosphorylase: Celf_1186.
* Isomaltose => D-Glucose. Isomaltose + H2O <=> alpha-D-Glucose + D-Glucose (R01718, EC 3.2.1.10). Catalysed by oligo-1,6-glucosidase: Celf_2714.
* beta-D-Glucoside => D-Glucose. beta-D-Glucoside + H2O <=> D-Glucose + ROH (R03527, EC 3.2.1.21). Catalysed by beta-glucosidase: Celf_0140, Celf_0468, Celf_0583, Celf_2053, Celf_2791, Celf_3372, Celf_3472; beta-glucosidase: Celf_2783.
